Organism: Hermetia illucens. Proteins placed by automatic annotation (unreviewed entries).

Other members. Genes: HERILL_LOCUS5034 (A0A7R8YRX4)

Pathway: phosphatidylcholine biosynthesis (phospholipid metabolism) in Hermetia illucens.
